A KEGG organism pathway
Organism: Thauera aminoaromatica (Prokaryotes > Bacteria > Betaproteobacteria > Thauera)
Genes are placed on KEGG's reference pathway by orthology. The organism may not use every step.

Reaction sequence 1:
1. D-Glucose 1-phosphate => dTDP-glucose. dTTP + D-Glucose 1-phosphate <=> Diphosphate + dTDP-glucose (R02328, EC 2.7.7.24). Catalysed by glucose-1-phosphate thymidylyltransferase: Tmz1t_3810.
2. dTDP-glucose => dTDP-4-oxo-6-deoxy-D-glucose. dTDP-glucose <=> dTDP-4-oxo-6-deoxy-D-glucose + H2O (R06513, EC 4.2.1.46). Catalysed by dTDP-glucose 4,6-dehydratase: Tmz1t_2139.
3. dTDP-4-oxo-6-deoxy-D-glucose <=> dTDP-4-dehydro-beta-L-rhamnose (R06514, EC 5.1.3.13). Catalysed by dTDP-4-dehydrorhamnose 3,5-epimerase: Tmz1t_3811.
4. dTDP-4-dehydro-beta-L-rhamnose => dTDP-L-rhamnose. dTDP-L-rhamnose + NADP+ <=> dTDP-4-dehydro-beta-L-rhamnose + NADPH + H+ (R02777, EC 1.1.1.133). Catalysed by dTDP-4-dehydrorhamnose reductase: Tmz1t_2138.

Name of this pathway: Polyketide sugar unit biosynthesis - Thauera aminoaromatica
KEGG pathway tmz00523
Class: Metabolism > Metabolism of terpenoids and polyketides

Modules complete in this genome:
  dTDP-L-Rha biosynthesis, Glc-1P => dTDP-L-Rha (M00793)
